A KEGG organism pathway
Organism: Acinetobacter pseudolwoffii XMC5X702 (Prokaryotes > Bacteria > other Gammaproteobacteria > Moraxellales)
The steps and any description are KEGG's general ones. This genome's genes are matched to them by orthology.
Only part of this genome's gene assignments is listed here.

Genes:
- ppk1 (LDO52_10275): polyphosphate kinase [K00937; EC 2.7.4.1]
- rho (LDO52_11605): transcription termination factor Rho [K03628]
- rhlB (LDO52_08880): ATP-dependent RNA helicase RhlB [K03732; EC 5.6.2.7]

Name of this pathway: RNA degradation - Acinetobacter pseudolwoffii XMC5X702
KEGG pathway apse03018
Class: Genetic Information Processing > Folding, sorting and degradation

The correct processing, quality control and turnover of cellular RNA molecules are critical to many aspects in the expression of genetic information. In eukaryotes, two major pathways of mRNA decay exist and both pathways are initiated by poly(A) shortening of the mRNA. In the 5' to 3' pathway, this is followed by decapping which then permits the 5' to 3' exonucleolytic degradation of transcripts. In the 3' to 5' pathway, the exosome, a large multisubunit complex, plays a key role. The exosome exists in archaeal cells, too. In bacteria, endoribonuclease E, a key enzyme involved in RNA decay and processing, organizes a protein complex called degradosome. RNase E or R interacts with the phosphate-dependent exoribonuclease polynucleotide phosphorylase, DEAD-box helicases, and additional factors in the RNA-degrading complex.
